Pyrimidine salvage in Trichlorobacter lovleyi IAE

Genome GCF_015239775.1 (Thermodesulfobacteriota); 4 of 11 orthologous groups present.

- SsnA, Cytosine deaminase (COG0402; EC 3.5.4.1): FY034_RS03920 (WP_265553900.1, 424 aa)
- Upp, Uracil phosphoribosyltransferase (COG0035; EC 2.4.2.9): FY034_RS04500 (WP_265554062.1, 208 aa)
- PyrR, Uracil phosphoribosyltransferase (COG2065; EC 2.4.2.9): FY034_RS09495 (WP_265549906.1, 180 aa)
- NrdA, Ribonucleotide reductase alpha subunit (COG0209; EC 1.17.4.1): FY034_RS10545 (WP_265550302.1, 745 aa), FY034_RS18065 (WP_265555713.1, 741 aa)
Not found in this genome: Cdd (COG0295), Udk (COG0572), DeoA (COG0213), NrdB (COG0208), Tdk (COG1435), Udp (COG2820), URH1 (COG1957)
